Pathway: Terpenoid backbone biosynthesis - Ralstonia syzygii subsp. celebesensis
KEGG pathway rsg00900
Organism: Ralstonia syzygii subsp. celebesensis (Prokaryotes > Bacteria > Betaproteobacteria > Ralstonia)
Projected from a reference pathway through KEGG orthologs, so not all of it need apply to this organism.
Only part of this genome's gene assignments is listed here.
Class: Metabolism > Metabolism of terpenoids and polyketides

## C5 isoprenoid biosynthesis, non-mevalonate pathway (module M00096, partly present)
Step 1: D-Glyceraldehyde 3-phosphate + Pyruvate <=> 1-Deoxy-D-xylulose 5-phosphate. Pyruvate + D-Glyceraldehyde 3-phosphate <=> 1-Deoxy-D-xylulose 5-phosphate + CO2 (R05636, EC 2.2.1.7). Catalysed by 1-deoxy-D-xylulose-5-phosphate synthase: dxs (JK151_08450).
Step 2: 1-Deoxy-D-xylulose 5-phosphate => 2-C-Methyl-D-erythritol 4-phosphate. 2-C-Methyl-D-erythritol 4-phosphate + NADP+ <=> 1-Deoxy-D-xylulose 5-phosphate + NADPH + H+ (R05688, EC 1.1.1.267). Catalysed by 1-deoxy-D-xylulose-5-phosphate reductoisomerase: JK151_11380.
Step 3: 2-C-Methyl-D-erythritol 4-phosphate => 4-(Cytidine 5'-diphospho)-2-C-methyl-D-erythritol. 2-C-Methyl-D-erythritol 4-phosphate + CTP <=> 4-(Cytidine 5'-diphospho)-2-C-methyl-D-erythritol + Diphosphate (R05633, EC 2.7.7.60). Catalysed by 2-C-methyl-D-erythritol 4-phosphate cytidylyltransferase: JK151_06230.
Step 4: 4-(Cytidine 5'-diphospho)-2-C-methyl-D-erythritol => 2-Phospho-4-(cytidine 5'-diphospho)-2-C-methyl-D-erythritol. 4-(Cytidine 5'-diphospho)-2-C-methyl-D-erythritol + ATP <=> 2-Phospho-4-(cytidine 5'-diphospho)-2-C-methyl-D-erythritol + ADP (R05634, EC 2.7.1.148). Catalysed by 4-diphosphocytidyl-2-C-methyl-D-erythritol kinase: ispE (JK151_03390).
Step 5: 2-Phospho-4-(cytidine 5'-diphospho)-2-C-methyl-D-erythritol => 2-C-Methyl-D-erythritol 2,4-cyclodiphosphate. 2-Phospho-4-(cytidine 5'-diphospho)-2-C-methyl-D-erythritol <=> 2-C-Methyl-D-erythritol 2,4-cyclodiphosphate + CMP (R05637, EC 4.6.1.12). Catalysed by 2-C-methyl-D-erythritol 2,4-cyclodiphosphate synthase: JK151_06235.
Step 6: 2-C-Methyl-D-erythritol 2,4-cyclodiphosphate => 1-Hydroxy-2-methyl-2-butenyl 4-diphosphate. 2-C-Methyl-D-erythritol 2,4-cyclodiphosphate + 2 Reduced ferredoxin <=> 1-Hydroxy-2-methyl-2-butenyl 4-diphosphate + H2O + 2 Oxidized ferredoxin (R08689, EC 1.17.7.1). Catalysed by (E)-4-hydroxy-3-methylbut-2-enyl-diphosphate synthase: ispG (JK151_10045). Alternatively: 1-Hydroxy-2-methyl-2-butenyl 4-diphosphate + H2O + Oxidized flavodoxin <=> 2-C-Methyl-D-erythritol 2,4-cyclodiphosphate + Reduced flavodoxin (R10859, EC 1.17.7.3). Catalysed by (E)-4-hydroxy-3-methylbut-2-enyl-diphosphate synthase: ispG.
Step 7: 1-Hydroxy-2-methyl-2-butenyl 4-diphosphate => Isopentenyl diphosphate. 1-Hydroxy-2-methyl-2-butenyl 4-diphosphate + 2 Reduced ferredoxin + 2 H+ <=> Isopentenyl diphosphate + 2 Oxidized ferredoxin + H2O (R05884, EC 1.17.7.4). Catalysed by 4-hydroxy-3-methylbut-2-en-1-yl diphosphate reductase: ispH (JK151_17585).
Step 8: Isopentenyl diphosphate <=> Dimethylallyl diphosphate. Reaction R01123.

## C10-C20 isoprenoid biosynthesis, bacteria (module M00364, partly present)
Step 1: Dimethylallyl diphosphate + Isopentenyl diphosphate => Geranyl diphosphate. Dimethylallyl diphosphate + Isopentenyl diphosphate <=> Diphosphate + Geranyl diphosphate (R01658, EC 2.5.1.1). Catalysed by farnesyl diphosphate synthase: JK151_08445.
Step 2: Geranyl diphosphate + Isopentenyl diphosphate => trans,trans-Farnesyl diphosphate. Geranyl diphosphate + Isopentenyl diphosphate <=> Diphosphate + trans,trans-Farnesyl diphosphate (R02003, EC 2.5.1.10). Catalysed by farnesyl diphosphate synthase: JK151_08445.
Step 3: trans,trans-Farnesyl diphosphate + Isopentenyl diphosphate => Geranylgeranyl diphosphate. Reaction R02061.

## Further reactions
* Acetyl-CoA <=> Acetoacetyl-CoA. 2 Acetyl-CoA <=> CoA + Acetoacetyl-CoA (R00238, EC 2.3.1.9). Catalysed by acetyl-CoA C-acetyltransferase: JK151_03995, JK151_05755, JK151_06175, JK151_06200, JK151_19060.
* trans-Anhydromevalonate 5-phosphate => Isopentenyl phosphate. trans-Anhydromevalonate 5-phosphate <=> Isopentenyl phosphate + CO2 (R12895, EC 4.1.1.126). Catalysed by flavin prenyltransferase: JK151_15535.
* 1-Hydroxy-2-methyl-2-butenyl 4-diphosphate => Dimethylallyl diphosphate. Dimethylallyl diphosphate + 2 Oxidized ferredoxin + H2O <=> 1-Hydroxy-2-methyl-2-butenyl 4-diphosphate + 2 Reduced ferredoxin + 2 H+ (R08210, EC 1.17.7.4). Catalysed by 4-hydroxy-3-methylbut-2-en-1-yl diphosphate reductase: ispH.
* trans,trans-Farnesyl diphosphate => di-trans,poly-cis-Undecaprenyl diphosphate. trans,trans-Farnesyl diphosphate + 8 Isopentenyl diphosphate <=> di-trans,poly-cis-Undecaprenyl diphosphate + 8 Diphosphate (R06447, EC 2.5.1.31). Catalysed by undecaprenyl diphosphate synthase: uppS (JK151_11370).
* trans,trans-Farnesyl diphosphate => all-trans-Octaprenyl diphosphate. trans,trans-Farnesyl diphosphate + 5 Isopentenyl diphosphate <=> all-trans-Octaprenyl diphosphate + 5 Diphosphate (R09248, EC 2.5.1.90). Catalysed by octaprenyl-diphosphate synthase: ispB (JK151_15085).
* S-Farnesyl protein => Protein C-terminal S-farnesyl-L-cysteine. S-Farnesyl protein + H2O <=> Protein C-terminal S-farnesyl-L-cysteine + Peptide (R09845, EC 3.4.24.84). Catalysed by STE24 endopeptidase: JK151_20050.
